One subsystem of AGORA2 Enterococcus durans IPLA 655, a genome-scale metabolic model of Enterococcus durans IPLA 655, version 2.01: 3 reactions and 5 genes.

reaction | equation | compartment | EC | gene rule | PMID
Superoxide Dismutase | 2 H+ + 2 superoxide → Hydrogen peroxide + O2 | cytosol | 1.15.1.1 | WP_005876347.1 or H318_RS19210 | -
hydrogen peroxide reductase (thioredoxin) | Hydrogen peroxide + Reduced thioredoxin → 2 H2O + Oxidized thioredoxin | cytosol | 1.11.1.7 | WP_005880023.1 or H318_RS23600 | -
Hydrogen-Peroxide:Hydrogen-Peroxide Oxidoreductase Ec:1.11.1.6 | 2 Hydrogen peroxide → 2 H2O + O2 | cytosol | 1.11.1.6 | H318_RS26245 or H318_RS26245 | -

Genes: WP_005876347.1, H318_RS19210, WP_005880023.1, H318_RS23600, H318_RS26245

Subsystem: ROS detoxification